Clusters of the STRING functional association network
Organism: Juglans regia

Lipid binding protein BPI/LBP, and Serine carboxypeptidase S28: LOC108984671, LOC108985609, LOC108990515, LOC109011324, LOC109012655
Serine carboxypeptidase, and Beta-galactosidase: LOC108979719, LOC108979916, LOC108980281, LOC108980355, LOC108980992, LOC108982775, LOC108982903, LOC108983120, LOC108983122, LOC108983123, LOC108983117, LOC108983124, LOC108983167, LOC108984647, LOC108984804, LOC108985300, LOC108985639, LOC108987896, LOC108989203, LOC108989202, LOC108990817, LOC108992097, LOC108993310, LOC108996129, LOC108996215, LOC108996341, LOC108996342, LOC108997611, LOC108997612, LOC108999136, LOC108999723, LOC109000005, LOC109002547, LOC109003984, LOC109005381, LOC109006597, LOC109007106, LOC109007256, LOC109008576, LOC109008575, LOC109008718, LOC109009606, LOC109009617, LOC109010744, LOC109012770, LOC109014612, LOC109014824, LOC109016459, LOC109017563, LOC109018110, LOC109019506, LOC109019579, LOC109019834, LOC109019835, LOC109020562, LOC109021509, LOC109021618
Serine carboxypeptidase, and Phytepsin: LOC108979916, LOC108980281, LOC108980355, LOC108980992, LOC108983120, LOC108983122, LOC108983123, LOC108983117, LOC108983124, LOC108983167, LOC108984647, LOC108984804, LOC108985300, LOC108987896, LOC108989203, LOC108989202, LOC108990817, LOC108992097, LOC108996129, LOC108996215, LOC108997611, LOC108997612, LOC108999136, LOC108999723, LOC109000005, LOC109002547, LOC109005381, LOC109006597, LOC109007106, LOC109008576, LOC109008575, LOC109008718, LOC109010744, LOC109012770, LOC109014612, LOC109014824, LOC109016459, LOC109017563, LOC109018110, LOC109019579, LOC109019835, LOC109020562, LOC109021509, LOC109021618
Serine carboxypeptidase: LOC108979916, LOC108980281, LOC108980355, LOC108980992, LOC108983123, LOC108983117, LOC108983124, LOC108983167, LOC108984804, LOC108985300, LOC108989203, LOC108990817, LOC108992097, LOC108996129, LOC108996215, LOC108997611, LOC108997612, LOC108999136, LOC108999723, LOC109000005, LOC109002547, LOC109005381, LOC109006597, LOC109008576, LOC109008575, LOC109008718, LOC109010744, LOC109014612, LOC109014824, LOC109016459, LOC109017563, LOC109018110, LOC109019835, LOC109020562, LOC109021509
Serine carboxypeptidase: LOC108980281, LOC108980355, LOC108983123, LOC108983117, LOC108983124, LOC108983167, LOC108989203, LOC108992097, LOC108996129, LOC108996215, LOC108997611, LOC108997612, LOC108999136, LOC108999723, LOC109000005, LOC109002547, LOC109006597, LOC109008576, LOC109008575, LOC109008718, LOC109010744, LOC109014612, LOC109014824, LOC109016459, LOC109017563, LOC109018110, LOC109019835, LOC109020562, LOC109021509
Serine carboxypeptidase: LOC108980281, LOC108980355, LOC108983117, LOC108983124, LOC108983167, LOC108989203, LOC108992097, LOC108996129, LOC108996215, LOC108997611, LOC108997612, LOC108999136, LOC108999723, LOC109002547, LOC109008576, LOC109008575, LOC109008718, LOC109014612, LOC109016459, LOC109017563, LOC109018110, LOC109019835, LOC109021509
Serine carboxypeptidase: LOC108980281, LOC108980355, LOC108996129, LOC108997611, LOC108997612, LOC108999136, LOC108999723, LOC109002547, LOC109008718, LOC109018110, LOC109019835
Serine carboxypeptidase: LOC108999136, LOC108999723, LOC109002547, LOC109008718, LOC109018110, LOC109019835
Serine carboxypeptidase: LOC108980281, LOC108980355, LOC108996129, LOC108997611, LOC108997612
Serine carboxypeptidase: LOC108983117, LOC108983124, LOC108983167, LOC108989203, LOC108992097, LOC108996215, LOC109008576, LOC109008575, LOC109014612, LOC109016459, LOC109021509
Serine carboxypeptidase: LOC108983117, LOC108992097, LOC109008575, LOC109014612, LOC109021509
Peptidase S10, serine carboxypeptidase, and D-galactoside/L-rhamnose binding SUEL lectin domain: LOC108979916, LOC108980992, LOC108984804, LOC108985300, LOC108990817, LOC109005381
Mixed, incl. Phytepsin, and Serine carboxypeptidases, histidine active site: LOC108983122, LOC108984647, LOC108987896, LOC108989202, LOC109007106, LOC109012770
Serine carboxypeptidases, histidine active site, and Beta-galactosidase: LOC108979719, LOC108985639, LOC108993310, LOC108996342, LOC109003984, LOC109009606, LOC109019506
Serine carboxypeptidase: LOC108981809, LOC108989136, LOC109007924, LOC109008379, LOC109019508, LOC109019721, LOC109020038
Mixed, incl. Glycosyl hydrolases family 35, and High mobility group protein HMGA: LOC108985318, LOC108994474, LOC108995209, LOC108996213, LOC109003960, LOC109009612
Mixed, incl. CND41-like, and Serine carboxypeptidases, histidine active site: LOC108983256, LOC108989274, LOC108989706, LOC109003284, LOC109004614, LOC109006512, LOC109015438
Phosphatidylinositol 3- and 4-kinase, and CND41-like: LOC108984476, LOC108987220, LOC108988089, LOC109003747, LOC109005619
Plant self-incompatibility protein S1, and Aspartic peptidase A1 family: LOC108980298, LOC108982684, LOC108993255, LOC108993295, LOC109009787
Mixed, incl. Peptidyl-threonine dephosphorylation, and Surfactant metabolism: LOC108983394, LOC108984459, LOC108984904, LOC108986745, LOC108987337, LOC108991975, LOC108992995, LOC108993850, LOC108996295, LOC109007734, LOC109013882, LOC109015345
Mixed, incl. Peptidyl-threonine dephosphorylation, and Pepsin-like domain, plant: LOC108983394, LOC108984459, LOC108987337, LOC108993850, LOC109013882, LOC109015345
Mixed, incl. FKBP-type peptidyl-prolyl cis-trans isomerase domain, and Pentapeptide repeats (9 copies): LOC108979292, LOC108982018, LOC108982577, LOC108986742, LOC108991339, LOC108993134, LOC108994576, LOC109006445, LOC109008466, LOC109008692, LOC109008754, LOC109010321, LOC109011070, LOC109014293, LOC109015026
Mixed, incl. Peptide catabolic process, and Peptidase family M3: LOC108980360, LOC108980416, LOC108980668, LOC108981283, LOC108981827, LOC108981839, LOC108981931, LOC108982025, LOC108982401, LOC108984820, LOC108985549, LOC108986451, LOC108987792, LOC108988086, LOC108988498, LOC108988489, LOC108989467, LOC108990886, LOC108993340, LOC108995261, LOC108996808, LOC108996935, LOC108997016, LOC108998140, LOC108998580, LOC108999935, LOC109000245, LOC109000512, LOC109002334, LOC109002670, LOC109003066, LOC109003063, LOC109003064, LOC109003383, LOC109003505, LOC109003515, LOC109004128, LOC109004639, LOC109004989, LOC109005302, LOC109005311, LOC109005662, LOC109007388, LOC109007702, LOC109008886, LOC109010105, LOC109010299, LOC109010309, LOC109011230, LOC109011577, LOC109013542, LOC109013626, LOC109013972, LOC109014092, LOC109014554, LOC109015400, LOC109016298, LOC109020252, LOC109022043
Mixed, incl. Peptide catabolic process, and Peptidase family M3: LOC108980360, LOC108980416, LOC108980668, LOC108981283, LOC108981839, LOC108981931, LOC108982025, LOC108982401, LOC108985549, LOC108986451, LOC108987792, LOC108988086, LOC108988498, LOC108988489, LOC108989467, LOC108993340, LOC108995261, LOC108996808, LOC108996935, LOC108997016, LOC108998140, LOC108999935, LOC109000245, LOC109000512, LOC109002334, LOC109002670, LOC109003066, LOC109003063, LOC109003064, LOC109003383, LOC109003505, LOC109003515, LOC109004128, LOC109004639, LOC109004989, LOC109005302, LOC109005311, LOC109005662, LOC109007702, LOC109008886, LOC109010105, LOC109010299, LOC109010309, LOC109011230, LOC109011577, LOC109013542, LOC109013626, LOC109013972, LOC109014092, LOC109014554, LOC109015400, LOC109016298, LOC109020252, LOC109022043
Mixed, incl. Peptide catabolic process, and Peptidase family M3: LOC108981931, LOC108982025, LOC108982401, LOC108985549, LOC108987792, LOC108988489, LOC108989467, LOC108995261, LOC108996808, LOC108996935, LOC108997016, LOC108999935, LOC109000512, LOC109002334, LOC109002670, LOC109003066, LOC109003063, LOC109003064, LOC109003383, LOC109003505, LOC109003515, LOC109004128, LOC109004639, LOC109005302, LOC109005311, LOC109005662, LOC109008886, LOC109010105, LOC109010299, LOC109011230, LOC109013972, LOC109014092, LOC109014554, LOC109015400, LOC109016298, LOC109020252
Mixed, incl. Peptidase M16 inactive domain, and Peptidase family M3: LOC108981931, LOC108982025, LOC108982401, LOC108985549, LOC108987792, LOC108988489, LOC108989467, LOC108995261, LOC108996808, LOC108996935, LOC108999935, LOC109000512, LOC109002334, LOC109003383, LOC109003505, LOC109003515, LOC109004639, LOC109005662, LOC109011230, LOC109014092, LOC109015400, LOC109020252
Mixed, incl. Peptidase M16 inactive domain, and Peptidase M3A/M3B: LOC108981931, LOC108982401, LOC108985549, LOC108987792, LOC108988489, LOC108989467, LOC108995261, LOC108996808, LOC108999935, LOC109000512, LOC109002334, LOC109003383, LOC109003505, LOC109003515, LOC109014092, LOC109015400, LOC109020252
Peptidase M3A/M3B, and Peptidase S9, prolyl oligopeptidase, catalytic domain: LOC108985549, LOC108988489, LOC108989467, LOC108995261, LOC108996808, LOC109000512, LOC109002334, LOC109003383, LOC109014092, LOC109020252
Peptidase M3A/M3B, and Tripeptidyl peptidase II: LOC108985549, LOC108988489, LOC108996808, LOC109002334, LOC109014092
Pentapeptide repeats (9 copies), and FKBP-type peptidyl-prolyl cis-trans isomerase domain: LOC108982577, LOC108993134, LOC108994576, LOC109006445, LOC109008466, LOC109008692
Middle or third domain of peptidase_M16, and Peptide catabolic process: LOC108982401, LOC108999935, LOC109003505, LOC109003515, LOC109015400
Peptidase family M1 domain, and Gamma-glutamyltranspeptidase: LOC108997016, LOC109002670, LOC109003066, LOC109003063, LOC109003064, LOC109004128, LOC109005302, LOC109005311, LOC109008886, LOC109010105, LOC109010299, LOC109013972, LOC109014554
Peptidase family M1 domain, and Serpin family: LOC108997016, LOC109003063, LOC109005302, LOC109005311, LOC109010299, LOC109014554
Mixed, incl. Serine carboxypeptidases, histidine active site, and Glycoside hydrolase, family 16, active site: LOC108980360, LOC108980416, LOC108980668, LOC108981283, LOC108981839, LOC108986451, LOC108988086, LOC108988498, LOC108993340, LOC108998140, LOC109000245, LOC109004989, LOC109007702, LOC109010309, LOC109011577, LOC109013542, LOC109013626, LOC109022043
Mixed, incl. Peptidase S26A, signal peptidase I, conserved site, and Serine carboxypeptidases, histidine active site: LOC108980360, LOC108980416, LOC108980668, LOC108981283, LOC108988498, LOC108993340, LOC108998140, LOC109000245, LOC109007702, LOC109010309, LOC109013542
Mixed, incl. Peptidase S26A, signal peptidase I, conserved site, and Peptidase S9, prolyl oligopeptidase, catalytic domain: LOC108980360, LOC108980416, LOC108993340, LOC108998140, LOC109010309
Glycoside hydrolase, family 16, active site, and Serine carboxypeptidases, histidine active site: LOC108981839, LOC108986451, LOC108988086, LOC109004989, LOC109022043
Mixed, incl. Tripeptidyl peptidase II , and Regulation of chlorophyll biosynthetic process: LOC108981827, LOC108984820, LOC108990886, LOC108998580, LOC109007388
ATPase family AAA domain-containing protein 3, N-terminal, and Neurolysin/Thimet oligopeptidase, domain 2: LOC108981236, LOC108987182, LOC108988361, LOC108989569, LOC109013226, LOC109019314
Mixed, incl. UAA transporter family, and Creatinase/Aminopeptidase P/Spt16, N-terminal: LOC108988735, LOC108989765, LOC108990609, LOC108990988, LOC108991137, LOC108992530, LOC108992744, LOC108995303, LOC108995660, LOC108996641, LOC108997282, LOC108997546, LOC108998797, LOC109000605, LOC109002803, LOC109003469, LOC109005207, LOC109006083, LOC109006666, LOC109009119, LOC109009555, LOC109009740, LOC109014759, LOC109019498, LOC109021152, LOC109021419, LOC109021968, LOC109021963
